9305 (GEMsforTrophicLevels): Transport reactions (part 7 of 20)
Organism: Sarcophilus harrisii
4114 reactions and 587 genes.

986. Cysteine Transport by B0At3 (CYSB0AT3tc)
   chloride [extracellular] + cysteine [extracellular] + Na+ [extracellular] → chloride [cytosol] + cysteine [cytosol] + Na+ [cytosol]
   Genes: CLTRN and SLC6A18

987. HMR_5840
   glutamine [extracellular] + histidine [cytosol] + Na+ [extracellular] → glutamine [cytosol] + histidine [extracellular] + Na+ [cytosol]
   Genes: SLC7A6
   Evidence: PMID 14770309, 14770310

988. HMR_5724
   glutamine [cytosol] + leucine [extracellular] + Na+ [extracellular] → glutamine [extracellular] + leucine [cytosol] + Na+ [cytosol]
   Genes: SLC7A6
   Evidence: PMID 14770309, 14770310

989. HMR_5625
   glutamine [extracellular] + leucine [cytosol] + Na+ [extracellular] → glutamine [cytosol] + leucine [extracellular] + Na+ [cytosol]
   Genes: SLC7A5 or SLC7A6
   Evidence: PMID 14770309, 14770310

990. HMR_5739
   glutamine [cytosol] + Na+ [extracellular] + proline [extracellular] → glutamine [extracellular] + Na+ [cytosol] + proline [cytosol]
   Genes: SLC7A6
   Evidence: PMID 14770309, 14770310

991. HMR_5626
   glutamine [extracellular] + Na+ [extracellular] + proline [cytosol] → glutamine [cytosol] + Na+ [cytosol] + proline [extracellular]
   Genes: SLC7A5 or SLC7A6
   Evidence: PMID 14770309, 14770310

992. HMR_5769
   glutamine [cytosol] + Na+ [extracellular] + valine [extracellular] → glutamine [extracellular] + Na+ [cytosol] + valine [cytosol]
   Genes: SLC7A6
   Evidence: PMID 14770309, 14770310

993. HMR_5628
   glutamine [extracellular] + Na+ [extracellular] + valine [cytosol] → glutamine [cytosol] + Na+ [cytosol] + valine [extracellular]
   Genes: SLC7A5 or SLC7A6
   Evidence: PMID 14770309, 14770310

994. HMR_5784
   glutamine [cytosol] + Na+ [extracellular] + threonine [extracellular] → glutamine [extracellular] + Na+ [cytosol] + threonine [cytosol]
   Genes: SLC7A6 or SLC1A5
   Evidence: PMID 14770309, 14770310

995. HMR_5629
   glutamine [extracellular] + Na+ [extracellular] + threonine [cytosol] → glutamine [cytosol] + Na+ [cytosol] + threonine [extracellular]
   Genes: SLC7A6 or SLC1A5
   Evidence: PMID 14770309, 14770310

996. HMR_5799
   glutamine [cytosol] + homoserine [extracellular] + Na+ [extracellular] → glutamine [extracellular] + homoserine [cytosol] + Na+ [cytosol]
   Genes: SLC7A6
   Evidence: PMID 14770309, 14770310

997. HMR_5630
   glutamine [extracellular] + homoserine [cytosol] + Na+ [extracellular] → glutamine [cytosol] + homoserine [extracellular] + Na+ [cytosol]
   Genes: SLC7A5 or SLC7A6
   Evidence: PMID 14770309, 14770310

998. HMR_5814
   glutamine [cytosol] + isoleucine [extracellular] + Na+ [extracellular] → glutamine [extracellular] + isoleucine [cytosol] + Na+ [cytosol]
   Genes: SLC7A6
   Evidence: PMID 14770309, 14770310

999. HMR_5631
   glutamine [extracellular] + isoleucine [cytosol] + Na+ [extracellular] → glutamine [cytosol] + isoleucine [extracellular] + Na+ [cytosol]
   Genes: SLC7A5 or SLC7A6
   Evidence: PMID 14770309, 14770310

1000. HMR_5909
   glutamine [cytosol] + lysine [extracellular] → glutamine [extracellular] + lysine [cytosol]
   Genes: SLC7A9 and SLC7A6 and SLC3A1
   Evidence: PMID 14770309, 14770310

1001. HMR_5837
   glutamine [extracellular] + lysine [cytosol] + Na+ [extracellular] → glutamine [cytosol] + lysine [extracellular] + Na+ [cytosol]
   Genes: SLC7A6
   Evidence: PMID 14770309, 14770310

1002. HMR_5941
   glutamine [cytosol] + ornithine [extracellular] → glutamine [extracellular] + ornithine [cytosol]
   Genes: SLC7A9 and SLC7A6 and SLC3A1
   Evidence: PMID 14770309, 14770310

1003. HMR_5839
   glutamine [extracellular] + Na+ [extracellular] + ornithine [cytosol] → glutamine [cytosol] + Na+ [cytosol] + ornithine [extracellular]
   Genes: SLC7A6
   Evidence: PMID 14770309, 14770310

1004. HMR_5957
   glutamine [cytosol] + histidine [extracellular] → glutamine [extracellular] + histidine [cytosol]
   Genes: SLC7A9 and SLC7A6 and SLC3A1
   Evidence: PMID 14770309, 14770310

1005. HMR_6380
   glutamine [extracellular] + H+ [cytosol] + Na+ [extracellular] → glutamine [cytosol] + H+ [extracellular] + Na+ [cytosol]
   Genes: SLC38A4 or SLC38A2 or LOC100933336 or ENSSHAG00000022637
   Evidence: PMID 12845534

1006. HMR_7643
   D-alanine [cytosol] + glutamine [extracellular] ⇌ D-alanine [extracellular] + glutamine [cytosol]
   Genes: SLC3A2 and SLC7A10

1007. HMR_7644
   D-alanine [cytosol] + glycine [extracellular] ⇌ D-alanine [extracellular] + glycine [cytosol]
   Genes: SLC3A2 and SLC7A10

1008. HMR_7645
   D-alanine [extracellular] + H+ [extracellular] → D-alanine [cytosol] + H+ [cytosol]
   Genes: LOC100922597 or SLC36A1 or LOC100921121

1009. HMR_7646
   D-alanine [cytosol] → D-alanine [peroxisome]
   Genes: LOC100922597 or SLC36A1 or LOC100921121

1010. HMR_8688
   D-alanine [cytosol] + H+ [cytosol] ⇌ D-alanine [lysosome] + H+ [lysosome]
   Genes: LOC100922597 or SLC36A1 or LOC100921121

1011. HMR_9190
   D-alanine [extracellular] → D-alanine [cytosol]
   Genes: SLC3A2 and SLC7A10

1012. HMR_5632
   glycine [cytosol] + Na+ [extracellular] + serine [extracellular] → glycine [extracellular] + Na+ [cytosol] + serine [cytosol]
   Genes: SLC7A5 or SLC7A6
   Evidence: PMID 14770309, 14770310

1013. HMR_5589
   glycine [extracellular] + Na+ [extracellular] + serine [cytosol] → glycine [cytosol] + Na+ [cytosol] + serine [extracellular]
   Genes: SLC7A5 or SLC7A6
   Evidence: PMID 14770309, 14770310

1014. HMR_5647
   glycine [cytosol] + methionine [extracellular] + Na+ [extracellular] → glycine [extracellular] + methionine [cytosol] + Na+ [cytosol]
   Genes: SLC7A5 or SLC7A6
   Evidence: PMID 14770309, 14770310

1015. HMR_5590
   glycine [extracellular] + methionine [cytosol] + Na+ [extracellular] → glycine [cytosol] + methionine [extracellular] + Na+ [cytosol]
   Genes: SLC7A5 or SLC7A6
   Evidence: PMID 14770309, 14770310

1016. HMR_5662
   glycine [cytosol] + Na+ [extracellular] + tryptophan [extracellular] → glycine [extracellular] + Na+ [cytosol] + tryptophan [cytosol]
   Genes: SLC7A5 or SLC7A6
   Evidence: PMID 14770309, 14770310

1017. HMR_5591
   glycine [extracellular] + Na+ [extracellular] + tryptophan [cytosol] → glycine [cytosol] + Na+ [cytosol] + tryptophan [extracellular]
   Genes: SLC7A5 or SLC7A6
   Evidence: PMID 14770309, 14770310

1018. HMR_5677
   glycine [cytosol] + Na+ [extracellular] + phenylalanine [extracellular] → glycine [extracellular] + Na+ [cytosol] + phenylalanine [cytosol]
   Genes: SLC7A6
   Evidence: PMID 14770309, 14770310

1019. HMR_5592
   glycine [extracellular] + Na+ [extracellular] + phenylalanine [cytosol] → glycine [cytosol] + Na+ [cytosol] + phenylalanine [extracellular]
   Genes: SLC7A5 or SLC7A6
   Evidence: PMID 14770309, 14770310

1020. HMR_5692
   glycine [cytosol] + Na+ [extracellular] + tyrosine [extracellular] → glycine [extracellular] + Na+ [cytosol] + tyrosine [cytosol]
   Genes: SLC7A6
   Evidence: PMID 14770309, 14770310

1021. HMR_5593
   glycine [extracellular] + Na+ [extracellular] + tyrosine [cytosol] → glycine [cytosol] + Na+ [cytosol] + tyrosine [extracellular]
   Genes: SLC7A5 or SLC7A6
   Evidence: PMID 14770309, 14770310

1022. HMR_5722
   glycine [cytosol] + leucine [extracellular] + Na+ [extracellular] → glycine [extracellular] + leucine [cytosol] + Na+ [cytosol]
   Genes: SLC7A6
   Evidence: PMID 14770309, 14770310

1023. HMR_5595
   glycine [extracellular] + leucine [cytosol] + Na+ [extracellular] → glycine [cytosol] + leucine [extracellular] + Na+ [cytosol]
   Genes: SLC7A5 or SLC7A6
   Evidence: PMID 14770309, 14770310

1024. HMR_5737
   glycine [cytosol] + Na+ [extracellular] + proline [extracellular] → glycine [extracellular] + Na+ [cytosol] + proline [cytosol]
   Genes: SLC7A6
   Evidence: PMID 14770309, 14770310

1025. HMR_5596
   glycine [extracellular] + Na+ [extracellular] + proline [cytosol] → glycine [cytosol] + Na+ [cytosol] + proline [extracellular]
   Genes: SLC7A5 or SLC7A6
   Evidence: PMID 14770309, 14770310

1026. HMR_5767
   glycine [cytosol] + Na+ [extracellular] + valine [extracellular] → glycine [extracellular] + Na+ [cytosol] + valine [cytosol]
   Genes: SLC7A6
   Evidence: PMID 14770309, 14770310

1027. HMR_5598
   glycine [extracellular] + Na+ [extracellular] + valine [cytosol] → glycine [cytosol] + Na+ [cytosol] + valine [extracellular]
   Genes: SLC7A5 or SLC7A6
   Evidence: PMID 14770309, 14770310

1028. HMR_5782
   glycine [cytosol] + Na+ [extracellular] + threonine [extracellular] → glycine [extracellular] + Na+ [cytosol] + threonine [cytosol]
   Genes: SLC7A6
   Evidence: PMID 14770309, 14770310

1029. HMR_5599
   glycine [extracellular] + Na+ [extracellular] + threonine [cytosol] → glycine [cytosol] + Na+ [cytosol] + threonine [extracellular]
   Genes: SLC7A5 or SLC7A6
   Evidence: PMID 14770309, 14770310

1030. HMR_5797
   glycine [cytosol] + homoserine [extracellular] + Na+ [extracellular] → glycine [extracellular] + homoserine [cytosol] + Na+ [cytosol]
   Genes: SLC7A6
   Evidence: PMID 14770309, 14770310

1031. HMR_5600
   glycine [extracellular] + homoserine [cytosol] + Na+ [extracellular] → glycine [cytosol] + homoserine [extracellular] + Na+ [cytosol]
   Genes: SLC7A5 or SLC7A6
   Evidence: PMID 14770309, 14770310

1032. HMR_5812
   glycine [cytosol] + isoleucine [extracellular] + Na+ [extracellular] → glycine [extracellular] + isoleucine [cytosol] + Na+ [cytosol]
   Genes: SLC7A6
   Evidence: PMID 14770309, 14770310

1033. HMR_5601
   glycine [extracellular] + isoleucine [cytosol] + Na+ [extracellular] → glycine [cytosol] + isoleucine [extracellular] + Na+ [cytosol]
   Genes: SLC7A5 or SLC7A6
   Evidence: PMID 14770309, 14770310

1034. HMR_5907
   glycine [cytosol] + lysine [extracellular] → glycine [extracellular] + lysine [cytosol]
   Genes: SLC7A9 and SLC7A6 and SLC3A1
   Evidence: PMID 14770309, 14770310

1035. HMR_5827
   glycine [extracellular] + lysine [cytosol] + Na+ [extracellular] → glycine [cytosol] + lysine [extracellular] + Na+ [cytosol]
   Genes: SLC7A6
   Evidence: PMID 14770309, 14770310

1036. HMR_5939
   glycine [cytosol] + ornithine [extracellular] → glycine [extracellular] + ornithine [cytosol]
   Genes: SLC7A9 and SLC7A6 and SLC3A1
   Evidence: PMID 14770309, 14770310

1037. HMR_5829
   glycine [extracellular] + Na+ [extracellular] + ornithine [cytosol] → glycine [cytosol] + Na+ [cytosol] + ornithine [extracellular]
   Genes: SLC7A6
   Evidence: PMID 14770309, 14770310

1038. HMR_5955
   glycine [cytosol] + histidine [extracellular] → glycine [extracellular] + histidine [cytosol]
   Genes: SLC7A9 and SLC7A6 and SLC3A1
   Evidence: PMID 14770309, 14770310

1039. HMR_6371
   glycine [extracellular] + H+ [extracellular] → glycine [cytosol] + H+ [cytosol]
   Genes: LOC100922597 or SLC36A1 or SLC36A4 or LOC100921121
   Evidence: PMID 12748860

1040. HMR_7737
   ATP [cytosol] + 3 glycine [cytosol] + H2O [cytosol] → ADP [cytosol] + 3 glycine [extracellular] + H+ [cytosol] + Pi [cytosol]
   Genes: SLC32A1

1041. HMR_8734
   D-serine [cytosol] + glycine [extracellular] ⇌ D-serine [extracellular] + glycine [cytosol]
   Genes: SLC3A2 and SLC7A10

1042. HMR_8733
   D-serine [cytosol] + glutamine [extracellular] ⇌ D-serine [extracellular] + glutamine [cytosol]
   Genes: SLC3A2 and SLC7A10

1043. HMR 9191 (HMR_9191)
   D-serine [extracellular] → D-serine [cytosol]
   Genes: SLC3A2 and SLC7A10

1044. HMR_5101
   glutamine [cytosol] + H+ [inner mitochondria] → glutamine [mitochondria] + H+ [mitochondria]
   Evidence: PMID 11004451, 2015813

1045. HMR_5102
   glutamine [mitochondria] + H+ [inner mitochondria] → glutamine [cytosol] + H+ [mitochondria]

1046. L-Glutamine Transport via Electroneutral Transporter (GLNtm)
   glutamine [cytosol] → glutamine [mitochondria]

1047. HMR_5124
   glycine [cytosol] ⇌ glycine [mitochondria]
   Genes: SLC25A38
   Evidence: PMID 27476175

1048. HMR_3848
   glycine [cytosol] ⇌ glycine [peroxisome]

1049. Transport of Glycine   via Proton Symport, Reversible, Lysosomal (GLYt2rL), EC 2.7.1.31
   glycine [lysosome] + H+ [lysosome] ⇌ glycine [cytosol] + H+ [cytosol]
   Genes: LOC100922597 or SLC36A1 or LOC100921121
   Evidence: PMID 11390972, 11959859

1050. Secretion of Glycine  via Secretory Vesicle (ATP Driven) (GLYVESSEC)
   ATP [cytosol] + glycine [cytosol] + H2O [cytosol] → ADP [cytosol] + glycine [extracellular] + H+ [cytosol] + Pi [cytosol]
   Genes: SLC32A1
   Evidence: PMID 12750892, 15383652

1051. HMR_9606
   glycine [extracellular] + H+ [cytosol] + Na+ [extracellular] → glycine [cytosol] + H+ [extracellular] + Na+ [cytosol]
   Genes: ENSSHAG00000022637

1052. Hydrolysis of Glycylycine for Uptake (GLYGLYCNc)
   H2O + Glycyl-Glycine ⇌ 2 glycine  (cytosol)
   Genes: CNDP2 or CNDP1
   Evidence: PMID 6993048, 4919261, 20178671, 12473676

1053. Hydrolysis of Glycylsarcosine for Uptake (GLYSARCNc)
   H2O + Glycylsarcosine ⇌ glycine + sarcosine  (cytosol)
   Genes: TPP1
   Evidence: PMID 6746633, 4778946, 7171621, 3293467

1054. Hydrolysis of Glycylproline (PROGLYPRO1c)
   H2O + L-Prolinylglycine ⇌ glycine + proline  (cytosol)
   Genes: PEPD
   Evidence: PMID 15552267

1055. Hydrolysis of Leucylglycine (LEUGLYHYc), EC 3.4.11.1
   H2O + Leucyl-Glycine ⇌ glycine + leucine  (cytosol)

1056. Hydrolysis of Glycylleucine (GLYLEUHYDROc), EC 3.4.11.2
   H2O + Glycylleucine ⇌ glycine + leucine  (cytosol)
   Genes: DPEP1 or CNDP2
   Evidence: PMID 4074331, 964683

1057. Hydrolysis of Prolylglycine (GLYPROPRO1c), EC 3.4.13.18
   H2O + Glycylproline ⇌ glycine + proline  (cytosol)
   Genes: PEPD
   Evidence: PMID 14580160, 2317925, 18340504

1058. HMR_5087
   proline [cytosol] → proline [extracellular]
   Genes: LOC100922597 or SLC7A5 or SLC36A1 or SLC7A1 or SLC7A2 or SLC7A7 or SLC7A8 or SLC43A1 or LOC100921121 or SLC43A2
   Evidence: PMID 12930836, 16288981, 911815, 10049700, 10574970, 11389679, 11557028, 11564694, 12824232, 14574404

1059. HMR_5322
   Na+ [extracellular] + proline [extracellular] → Na+ [cytosol] + proline [cytosol]
   Genes: SLC6A15 or SLC38A4 or SLC38A2 or LOC100933336 or SLC6A7
   Evidence: PMID 12845534, 10823827, 11452978, 15632147

1060. HMR_5506
   proline [cytosol] + serine [extracellular] ⇌ proline [extracellular] + serine [cytosol]
   Genes: SLC7A5
   Evidence: PMID 14770309, 14770310

1061. HMR_5517
   methionine [cytosol] + proline [extracellular] ⇌ methionine [extracellular] + proline [cytosol]
   Genes: SLC7A5
   Evidence: PMID 14770309, 14770310

1062. HMR_5324
   methionine [extracellular] + Na+ [extracellular] → methionine [cytosol] + Na+ [cytosol]
   Genes: SLC6A15 or SLC38A4 or SLC38A2 or LOC100933336 or SLC6A19 or LOC100914422
   Evidence: PMID 12845534

1063. HMR_5073
   methionine [cytosol] → methionine [extracellular]
   Genes: (SLC3A2 and SLC7A8) or LOC100922597 or SLC7A5 or SLC36A1 or SLC7A1 or SLC7A2 or SLC7A7 or SLC43A1 or LOC100921121 or SLC43A2
   Evidence: PMID 12930836, 16288981, 911815, 10049700, 10574970, 11389679, 11557028, 11564694, 12824232, 14574404

1064. HMR_5500
   methionine [cytosol] + serine [extracellular] ⇌ methionine [extracellular] + serine [cytosol]
   Genes: SLC7A5
   Evidence: PMID 14770309, 14770310

1065. HMR_5512
   methionine [cytosol] + tryptophan [extracellular] ⇌ methionine [extracellular] + tryptophan [cytosol]
   Genes: SLC7A5
   Evidence: PMID 14770309, 14770310

1066. HMR_5513
   methionine [cytosol] + phenylalanine [extracellular] ⇌ methionine [extracellular] + phenylalanine [cytosol]
   Genes: SLC7A5
   Evidence: PMID 14770309, 14770310

1067. HMR_5514
   methionine [cytosol] + tyrosine [extracellular] ⇌ methionine [extracellular] + tyrosine [cytosol]
   Genes: SLC7A5
   Evidence: PMID 14770309, 14770310

1068. HMR_5516
   leucine [cytosol] + methionine [extracellular] ⇌ leucine [extracellular] + methionine [cytosol]
   Genes: SLC7A5 and SLC3A2
   Evidence: PMID 14770309, 14770310

1069. HMR_5505
   leucine [cytosol] + serine [extracellular] ⇌ leucine [extracellular] + serine [cytosol]
   Genes: SLC7A5
   Evidence: PMID 14770309, 14770310

1070. HMR_5526
   leucine [cytosol] + tryptophan [extracellular] ⇌ leucine [extracellular] + tryptophan [cytosol]
   Genes: SLC7A5
   Evidence: PMID 14770309, 14770310

1071. HMR_5535
   leucine [cytosol] + phenylalanine [extracellular] ⇌ leucine [extracellular] + phenylalanine [cytosol]
   Genes: SLC7A5 or ABCA1
   Evidence: PMID 14770309, 14770310

1072. HMR_5543
   leucine [cytosol] + tyrosine [extracellular] ⇌ leucine [extracellular] + tyrosine [cytosol]
   Genes: SLC7A5
   Evidence: PMID 14770309, 14770310

1073. HMR_5557
   leucine [cytosol] + proline [extracellular] ⇌ leucine [extracellular] + proline [cytosol]
   Genes: SLC7A5
   Evidence: PMID 14770309, 14770310

1074. HMR_5559
   leucine [cytosol] + valine [extracellular] ⇌ leucine [extracellular] + valine [cytosol]
   Genes: SLC7A5
   Evidence: PMID 14770309, 14770310

1075. HMR_5560
   leucine [cytosol] + threonine [extracellular] ⇌ leucine [extracellular] + threonine [cytosol]
   Genes: SLC7A5
   Evidence: PMID 14770309, 14770310

1076. HMR_5561
   homoserine [cytosol] + leucine [extracellular] ⇌ homoserine [extracellular] + leucine [cytosol]
   Genes: SLC7A5
   Evidence: PMID 14770309, 14770310

1077. HMR_5441
   homoserine [cytosol] ⇌ homoserine [extracellular]
   Genes: SLC43A1
   Evidence: PMID 12930836, 16288981, 911815, 10049700, 10574970, 11389679, 11557028, 11564694, 12824232, 14574404

1078. HMR_5510
   homoserine [cytosol] + serine [extracellular] ⇌ homoserine [extracellular] + serine [cytosol]
   Genes: SLC7A5
   Evidence: PMID 14770309, 14770310

1079. HMR_5521
   homoserine [cytosol] + methionine [extracellular] ⇌ homoserine [extracellular] + methionine [cytosol]
   Genes: SLC7A5
   Evidence: PMID 14770309, 14770310

1080. HMR_5531
   homoserine [cytosol] + tryptophan [extracellular] ⇌ homoserine [extracellular] + tryptophan [cytosol]
   Genes: SLC7A5 or ABCA1
   Evidence: PMID 14770309, 14770310

1081. HMR_5540
   homoserine [cytosol] + phenylalanine [extracellular] ⇌ homoserine [extracellular] + phenylalanine [cytosol]
   Genes: SLC7A5 or ABCA1
   Evidence: PMID 14770309, 14770310

1082. HMR_5548
   homoserine [cytosol] + tyrosine [extracellular] ⇌ homoserine [extracellular] + tyrosine [cytosol]
   Genes: SLC7A5
   Evidence: PMID 14770309, 14770310

1083. HMR_5566
   homoserine [cytosol] + proline [extracellular] ⇌ homoserine [extracellular] + proline [cytosol]
   Genes: SLC7A5
   Evidence: PMID 14770309, 14770310

1084. HMR_5573
   homoserine [cytosol] + valine [extracellular] ⇌ homoserine [extracellular] + valine [cytosol]
   Genes: SLC7A5
   Evidence: PMID 14770309, 14770310

1085. HMR_5575
   homoserine [cytosol] + threonine [extracellular] ⇌ homoserine [extracellular] + threonine [cytosol]
   Genes: SLC7A5
   Evidence: PMID 14770309, 14770310

1086. HMR_5577
   homoserine [cytosol] + isoleucine [extracellular] ⇌ homoserine [extracellular] + isoleucine [cytosol]
   Genes: SLC7A5
   Evidence: PMID 14770309, 14770310

1087. HMR_5800
   homoserine [extracellular] + Na+ [extracellular] + serine [cytosol] → homoserine [cytosol] + Na+ [cytosol] + serine [extracellular]
   Genes: SLC7A6
   Evidence: PMID 14770309, 14770310

1088. HMR_5645
   homoserine [cytosol] + Na+ [extracellular] + serine [extracellular] → homoserine [extracellular] + Na+ [cytosol] + serine [cytosol]
   Genes: SLC7A5 or SLC7A6
   Evidence: PMID 14770309, 14770310

1089. HMR_5801
   homoserine [extracellular] + methionine [cytosol] + Na+ [extracellular] → homoserine [cytosol] + methionine [extracellular] + Na+ [cytosol]
   Genes: SLC7A6
   Evidence: PMID 14770309, 14770310

1090. HMR_5660
   homoserine [cytosol] + methionine [extracellular] + Na+ [extracellular] → homoserine [extracellular] + methionine [cytosol] + Na+ [cytosol]
   Genes: SLC7A5 or SLC7A6
   Evidence: PMID 14770309, 14770310

1091. HMR_5802
   homoserine [extracellular] + Na+ [extracellular] + tryptophan [cytosol] → homoserine [cytosol] + Na+ [cytosol] + tryptophan [extracellular]
   Genes: SLC7A6
   Evidence: PMID 14770309, 14770310

1092. HMR_5675
   homoserine [cytosol] + Na+ [extracellular] + tryptophan [extracellular] → homoserine [extracellular] + Na+ [cytosol] + tryptophan [cytosol]
   Genes: SLC7A5 or SLC7A6
   Evidence: PMID 14770309, 14770310

1093. HMR_5803
   homoserine [extracellular] + Na+ [extracellular] + phenylalanine [cytosol] → homoserine [cytosol] + Na+ [cytosol] + phenylalanine [extracellular]
   Genes: SLC7A6
   Evidence: PMID 14770309, 14770310

1094. HMR_5690
   homoserine [cytosol] + Na+ [extracellular] + phenylalanine [extracellular] → homoserine [extracellular] + Na+ [cytosol] + phenylalanine [cytosol]
   Genes: SLC7A6
   Evidence: PMID 14770309, 14770310

1095. HMR_5804
   homoserine [extracellular] + Na+ [extracellular] + tyrosine [cytosol] → homoserine [cytosol] + Na+ [cytosol] + tyrosine [extracellular]
   Genes: SLC7A6
   Evidence: PMID 14770309, 14770310

1096. HMR_5705
   homoserine [cytosol] + Na+ [extracellular] + tyrosine [extracellular] → homoserine [extracellular] + Na+ [cytosol] + tyrosine [cytosol]
   Genes: SLC7A6
   Evidence: PMID 14770309, 14770310

1097. HMR_5806
   homoserine [extracellular] + leucine [cytosol] + Na+ [extracellular] → homoserine [cytosol] + leucine [extracellular] + Na+ [cytosol]
   Genes: SLC7A6
   Evidence: PMID 14770309, 14770310

1098. HMR_5735
   homoserine [cytosol] + leucine [extracellular] + Na+ [extracellular] → homoserine [extracellular] + leucine [cytosol] + Na+ [cytosol]
   Genes: SLC7A6
   Evidence: PMID 14770309, 14770310

1099. HMR_5807
   homoserine [extracellular] + Na+ [extracellular] + proline [cytosol] → homoserine [cytosol] + Na+ [cytosol] + proline [extracellular]
   Genes: SLC7A6
   Evidence: PMID 14770309, 14770310

1100. HMR_5750
   homoserine [cytosol] + Na+ [extracellular] + proline [extracellular] → homoserine [extracellular] + Na+ [cytosol] + proline [cytosol]
   Genes: SLC7A6
   Evidence: PMID 14770309, 14770310

1101. HMR_5809
   homoserine [extracellular] + Na+ [extracellular] + valine [cytosol] → homoserine [cytosol] + Na+ [cytosol] + valine [extracellular]
   Genes: SLC7A6
   Evidence: PMID 14770309, 14770310

1102. HMR_5780
   homoserine [cytosol] + Na+ [extracellular] + valine [extracellular] → homoserine [extracellular] + Na+ [cytosol] + valine [cytosol]
   Genes: SLC7A6
   Evidence: PMID 14770309, 14770310

1103. HMR_5810
   homoserine [extracellular] + Na+ [extracellular] + threonine [cytosol] → homoserine [cytosol] + Na+ [cytosol] + threonine [extracellular]
   Genes: SLC7A6
   Evidence: PMID 14770309, 14770310

1104. HMR_5795
   homoserine [cytosol] + Na+ [extracellular] + threonine [extracellular] → homoserine [extracellular] + Na+ [cytosol] + threonine [cytosol]
   Genes: SLC7A6
   Evidence: PMID 14770309, 14770310

1105. HMR_5811
   homoserine [extracellular] + isoleucine [cytosol] + Na+ [extracellular] → homoserine [cytosol] + isoleucine [extracellular] + Na+ [cytosol]
   Genes: SLC7A6
   Evidence: PMID 14770309, 14770310

1106. HMR_5826
   homoserine [cytosol] + isoleucine [extracellular] + Na+ [extracellular] → homoserine [extracellular] + isoleucine [cytosol] + Na+ [cytosol]
   Genes: SLC7A6
   Evidence: PMID 14770309, 14770310

1107. HMR_5897
   homoserine [extracellular] + lysine [cytosol] + Na+ [extracellular] → homoserine [cytosol] + lysine [extracellular] + Na+ [cytosol]
   Genes: SLC7A6
   Evidence: PMID 14770309, 14770310

1108. HMR_5921
   homoserine [cytosol] + lysine [extracellular] → homoserine [extracellular] + lysine [cytosol]
   Genes: SLC7A9 and SLC7A6 and SLC3A1
   Evidence: PMID 14770309, 14770310

1109. HMR_5899
   homoserine [extracellular] + Na+ [extracellular] + ornithine [cytosol] → homoserine [cytosol] + Na+ [cytosol] + ornithine [extracellular]
   Genes: SLC7A6
   Evidence: PMID 14770309, 14770310

1110. HMR_5953
   homoserine [cytosol] + ornithine [extracellular] → homoserine [extracellular] + ornithine [cytosol]
   Genes: SLC7A9 and SLC7A6 and SLC3A1
   Evidence: PMID 14770309, 14770310

1111. HMR_5900
   histidine [cytosol] + homoserine [extracellular] + Na+ [extracellular] → histidine [extracellular] + homoserine [cytosol] + Na+ [cytosol]
   Genes: SLC7A6
   Evidence: PMID 14770309, 14770310

1112. HMR_5958
   histidine [extracellular] + serine [cytosol] → histidine [cytosol] + serine [extracellular]
   Genes: SLC7A9 and SLC7A6 and SLC3A1
   Evidence: PMID 14770309, 14770310

1113. HMR_5845
   histidine [cytosol] + Na+ [extracellular] + serine [extracellular] → histidine [extracellular] + Na+ [cytosol] + serine [cytosol]
   Genes: SLC7A6
   Evidence: PMID 14770309, 14770310

1114. HMR_5959
   histidine [extracellular] + methionine [cytosol] → histidine [cytosol] + methionine [extracellular]
   Genes: SLC7A9 and SLC7A6 and SLC3A1
   Evidence: PMID 14770309, 14770310

1115. HMR_5850
   histidine [cytosol] + methionine [extracellular] + Na+ [extracellular] → histidine [extracellular] + methionine [cytosol] + Na+ [cytosol]
   Genes: SLC7A6
   Evidence: PMID 14770309, 14770310

1116. HMR_5960
   histidine [extracellular] + tryptophan [cytosol] → histidine [cytosol] + tryptophan [extracellular]
   Genes: SLC7A9 and SLC7A6 and SLC3A1
   Evidence: PMID 14770309, 14770310

1117. HMR_5855
   histidine [cytosol] + Na+ [extracellular] + tryptophan [extracellular] → histidine [extracellular] + Na+ [cytosol] + tryptophan [cytosol]
   Genes: SLC7A6
   Evidence: PMID 14770309, 14770310

1118. HMR_5961
   histidine [extracellular] + phenylalanine [cytosol] → histidine [cytosol] + phenylalanine [extracellular]
   Genes: SLC7A9 and SLC7A6 and SLC3A1
   Evidence: PMID 14770309, 14770310

1119. HMR_5860
   histidine [cytosol] + Na+ [extracellular] + phenylalanine [extracellular] → histidine [extracellular] + Na+ [cytosol] + phenylalanine [cytosol]
   Genes: SLC7A6
   Evidence: PMID 14770309, 14770310

1120. HMR_5962
   histidine [extracellular] + tyrosine [cytosol] → histidine [cytosol] + tyrosine [extracellular]
   Genes: SLC7A9 and SLC7A6 and SLC3A1
   Evidence: PMID 14770309, 14770310

1121. HMR_5865
   histidine [cytosol] + Na+ [extracellular] + tyrosine [extracellular] → histidine [extracellular] + Na+ [cytosol] + tyrosine [cytosol]
   Genes: SLC7A6
   Evidence: PMID 14770309, 14770310

1122. HMR_5964
   histidine [extracellular] + leucine [cytosol] → histidine [cytosol] + leucine [extracellular]
   Genes: SLC7A9 and SLC7A6 and SLC3A1
   Evidence: PMID 14770309, 14770310

1123. HMR_5875
   histidine [cytosol] + leucine [extracellular] + Na+ [extracellular] → histidine [extracellular] + leucine [cytosol] + Na+ [cytosol]
   Genes: SLC7A6
   Evidence: PMID 14770309, 14770310

1124. HMR_5965
   histidine [extracellular] + proline [cytosol] → histidine [cytosol] + proline [extracellular]
   Genes: SLC7A9 and SLC7A6 and SLC3A1
   Evidence: PMID 14770309, 14770310

1125. HMR_5880
   histidine [cytosol] + Na+ [extracellular] + proline [extracellular] → histidine [extracellular] + Na+ [cytosol] + proline [cytosol]
   Genes: SLC7A6
   Evidence: PMID 14770309, 14770310

1126. HMR_5967
   histidine [extracellular] + valine [cytosol] → histidine [cytosol] + valine [extracellular]
   Genes: SLC7A9 and SLC7A6 and SLC3A1
   Evidence: PMID 14770309, 14770310

1127. HMR_5890
   histidine [cytosol] + Na+ [extracellular] + valine [extracellular] → histidine [extracellular] + Na+ [cytosol] + valine [cytosol]
   Genes: SLC7A6
   Evidence: PMID 14770309, 14770310

1128. HMR_5968
   histidine [extracellular] + threonine [cytosol] → histidine [cytosol] + threonine [extracellular]
   Genes: SLC7A9 and SLC7A6 and SLC3A1
   Evidence: PMID 14770309, 14770310

1129. HMR_5895
   histidine [cytosol] + Na+ [extracellular] + threonine [extracellular] → histidine [extracellular] + Na+ [cytosol] + threonine [cytosol]
   Genes: SLC7A6
   Evidence: PMID 14770309, 14770310

1130. HMR_5969
   histidine [extracellular] + homoserine [cytosol] → histidine [cytosol] + homoserine [extracellular]
   Genes: SLC7A9 and SLC7A6 and SLC3A1
   Evidence: PMID 14770309, 14770310

1131. HMR_5905
   histidine [cytosol] + isoleucine [extracellular] + Na+ [extracellular] → histidine [extracellular] + isoleucine [cytosol] + Na+ [cytosol]
   Genes: SLC7A6
   Evidence: PMID 14770309, 14770310

1132. HMR_5970
   histidine [extracellular] + isoleucine [cytosol] → histidine [cytosol] + isoleucine [extracellular]
   Genes: SLC7A9 and SLC7A6 and SLC3A1
   Evidence: PMID 14770309, 14770310

1133. HMR_6313
   H+ [cytosol] + histidine [cytosol] + ornithine [mitochondria] → H+ [mitochondria] + histidine [mitochondria] + ornithine [cytosol]
   Genes: SLC25A15
   Evidence: PMID 14598172

1134. HMR_6314
   histidine [mitochondria] + ornithine [cytosol] + H+ [inner mitochondria] → H+ [mitochondria] + histidine [cytosol] + ornithine [mitochondria]
   Genes: SLC25A15
   Evidence: PMID 14598172

1135. HMR_5105
   H+ [cytosol] + ornithine [mitochondria] → H+ [mitochondria] + ornithine [cytosol]
   Genes: SLC25A15
   Evidence: PMID 14598172, 8132483

1136. HMR_5844
   Na+ [extracellular] + ornithine [cytosol] + serine [extracellular] → Na+ [cytosol] + ornithine [extracellular] + serine [cytosol]
   Genes: SLC7A6
   Evidence: PMID 14770309, 14770310

1137. HMR_5094
   ornithine [extracellular] → ornithine [cytosol]
   Genes: SLC38A4 or SLC7A1 or SLC7A2
   Evidence: PMID 14770310, 11004451, 15465786, 16082501, 17466261, 7718542, 10049700, 10072483, 10391915, 10574970, 11311135, 11389679, 11557028, 11564694, 11742812, 11827462, 12117417, 12824232, 14574404, 7690540, 9751058, 9759917, 12883891, 16288981, 1904693, 4424190, 6432599, 9868191

1138. HMR_5849
   methionine [extracellular] + Na+ [extracellular] + ornithine [cytosol] → methionine [cytosol] + Na+ [cytosol] + ornithine [extracellular]
   Genes: SLC7A6
   Evidence: PMID 14770309, 14770310

1139. HMR_5519
   methionine [cytosol] + valine [extracellular] ⇌ methionine [extracellular] + valine [cytosol]
   Genes: SLC7A5
   Evidence: PMID 14770309, 14770310

1140. HMR_5520
   methionine [cytosol] + threonine [extracellular] ⇌ methionine [extracellular] + threonine [cytosol]
   Genes: SLC7A5
   Evidence: PMID 14770309, 14770310

1141. HMR_5522
   isoleucine [cytosol] + methionine [extracellular] ⇌ isoleucine [extracellular] + methionine [cytosol]
   Genes: SLC7A5
   Evidence: PMID 14770309, 14770310

1142. HMR_5092
   isoleucine [cytosol] ⇌ isoleucine [extracellular]
   Genes: (SLC3A2 and SLC7A8) or LOC100922597 or SLC7A5 or SLC36A1 or SLC7A1 or SLC7A2 or SLC7A7 or SLC43A1 or LOC100921121 or SLC43A2
   Evidence: PMID 12930836, 16288981, 911815, 10049700, 10574970, 11389679, 11557028, 11564694, 12824232, 14574404

1143. HMR_5316
   isoleucine [extracellular] + Na+ [extracellular] → isoleucine [cytosol] + Na+ [cytosol]
   Genes: SLC6A15 or SLC6A19
   Evidence: PMID 12930836, 17322374

1144. HMR_5511
   isoleucine [cytosol] + serine [extracellular] ⇌ isoleucine [extracellular] + serine [cytosol]
   Genes: SLC7A5
   Evidence: PMID 14770309, 14770310

1145. HMR_5532
   isoleucine [cytosol] + tryptophan [extracellular] ⇌ isoleucine [extracellular] + tryptophan [cytosol]
   Genes: SLC7A5 or ABCA1
   Evidence: PMID 14770309, 14770310

1146. HMR_5541
   isoleucine [cytosol] + phenylalanine [extracellular] ⇌ isoleucine [extracellular] + phenylalanine [cytosol]
   Genes: SLC7A5 or ABCA1
   Evidence: PMID 14770309, 14770310

1147. HMR_5549
   isoleucine [cytosol] + tyrosine [extracellular] ⇌ isoleucine [extracellular] + tyrosine [cytosol]
   Genes: SLC7A5
   Evidence: PMID 14770309, 14770310

1148. HMR_5562
   isoleucine [cytosol] + leucine [extracellular] ⇌ isoleucine [extracellular] + leucine [cytosol]
   Genes: SLC7A5
   Evidence: PMID 14770309, 14770310

1149. HMR_5567
   isoleucine [cytosol] + proline [extracellular] ⇌ isoleucine [extracellular] + proline [cytosol]
   Genes: SLC7A5
   Evidence: PMID 14770309, 14770310

1150. HMR_5574
   isoleucine [cytosol] + valine [extracellular] ⇌ isoleucine [extracellular] + valine [cytosol]
   Genes: SLC7A5
   Evidence: PMID 14770309, 14770310

1151. HMR_5576
   isoleucine [cytosol] + threonine [extracellular] ⇌ isoleucine [extracellular] + threonine [cytosol]
   Genes: SLC7A5
   Evidence: PMID 14770309, 14770310

1152. HMR_5815
   isoleucine [extracellular] + Na+ [extracellular] + serine [cytosol] → isoleucine [cytosol] + Na+ [cytosol] + serine [extracellular]
   Genes: SLC7A6
   Evidence: PMID 14770309, 14770310

1153. HMR_5646
   isoleucine [cytosol] + Na+ [extracellular] + serine [extracellular] → isoleucine [extracellular] + Na+ [cytosol] + serine [cytosol]
   Genes: SLC7A5 or SLC7A6
   Evidence: PMID 14770309, 14770310

1154. HMR_5816
   isoleucine [extracellular] + methionine [cytosol] + Na+ [extracellular] → isoleucine [cytosol] + methionine [extracellular] + Na+ [cytosol]
   Genes: SLC7A6
   Evidence: PMID 14770309, 14770310

1155. HMR_5661
   isoleucine [cytosol] + methionine [extracellular] + Na+ [extracellular] → isoleucine [extracellular] + methionine [cytosol] + Na+ [cytosol]
   Genes: SLC7A5 or SLC7A6
   Evidence: PMID 14770309, 14770310

1156. HMR_5817
   isoleucine [extracellular] + Na+ [extracellular] + tryptophan [cytosol] → isoleucine [cytosol] + Na+ [cytosol] + tryptophan [extracellular]
   Genes: SLC7A6
   Evidence: PMID 14770309, 14770310

1157. HMR_5676
   isoleucine [cytosol] + Na+ [extracellular] + tryptophan [extracellular] → isoleucine [extracellular] + Na+ [cytosol] + tryptophan [cytosol]
   Genes: SLC7A5 or SLC7A6
   Evidence: PMID 14770309, 14770310

1158. HMR_5818
   isoleucine [extracellular] + Na+ [extracellular] + phenylalanine [cytosol] → isoleucine [cytosol] + Na+ [cytosol] + phenylalanine [extracellular]
   Genes: SLC7A6
   Evidence: PMID 14770309, 14770310

1159. HMR_5691
   isoleucine [cytosol] + Na+ [extracellular] + phenylalanine [extracellular] → isoleucine [extracellular] + Na+ [cytosol] + phenylalanine [cytosol]
   Genes: SLC7A6
   Evidence: PMID 14770309, 14770310

1160. HMR_5819
   isoleucine [extracellular] + Na+ [extracellular] + tyrosine [cytosol] → isoleucine [cytosol] + Na+ [cytosol] + tyrosine [extracellular]
   Genes: SLC7A6
   Evidence: PMID 14770309, 14770310

1161. HMR_5706
   isoleucine [cytosol] + Na+ [extracellular] + tyrosine [extracellular] → isoleucine [extracellular] + Na+ [cytosol] + tyrosine [cytosol]
   Genes: SLC7A6
   Evidence: PMID 14770309, 14770310

1162. HMR_5821
   isoleucine [extracellular] + leucine [cytosol] + Na+ [extracellular] → isoleucine [cytosol] + leucine [extracellular] + Na+ [cytosol]
   Genes: SLC7A6
   Evidence: PMID 14770309, 14770310

1163. HMR_5736
   isoleucine [cytosol] + leucine [extracellular] + Na+ [extracellular] → isoleucine [extracellular] + leucine [cytosol] + Na+ [cytosol]
   Genes: SLC7A6
   Evidence: PMID 14770309, 14770310

1164. HMR_5822
   isoleucine [extracellular] + Na+ [extracellular] + proline [cytosol] → isoleucine [cytosol] + Na+ [cytosol] + proline [extracellular]
   Genes: SLC7A6
   Evidence: PMID 14770309, 14770310

1165. HMR_5751
   isoleucine [cytosol] + Na+ [extracellular] + proline [extracellular] → isoleucine [extracellular] + Na+ [cytosol] + proline [cytosol]
   Genes: SLC7A6
   Evidence: PMID 14770309, 14770310

1166. HMR_5824
   isoleucine [extracellular] + Na+ [extracellular] + valine [cytosol] → isoleucine [cytosol] + Na+ [cytosol] + valine [extracellular]
   Genes: SLC7A6
   Evidence: PMID 14770309, 14770310

1167. HMR_5781
   isoleucine [cytosol] + Na+ [extracellular] + valine [extracellular] → isoleucine [extracellular] + Na+ [cytosol] + valine [cytosol]
   Genes: SLC7A6
   Evidence: PMID 14770309, 14770310

1168. HMR_5825
   isoleucine [extracellular] + Na+ [extracellular] + threonine [cytosol] → isoleucine [cytosol] + Na+ [cytosol] + threonine [extracellular]
   Genes: SLC7A6
   Evidence: PMID 14770309, 14770310

1169. HMR_5796
   isoleucine [cytosol] + Na+ [extracellular] + threonine [extracellular] → isoleucine [extracellular] + Na+ [cytosol] + threonine [cytosol]
   Genes: SLC7A6
   Evidence: PMID 14770309, 14770310

1170. HMR_5902
   isoleucine [extracellular] + lysine [cytosol] + Na+ [extracellular] → isoleucine [cytosol] + lysine [extracellular] + Na+ [cytosol]
   Genes: SLC7A6
   Evidence: PMID 14770309, 14770310

1171. HMR_5922
   isoleucine [cytosol] + lysine [extracellular] → isoleucine [extracellular] + lysine [cytosol]
   Genes: SLC7A9 and SLC7A6 and SLC3A1
   Evidence: PMID 14770309, 14770310

1172. HMR_5904
   isoleucine [extracellular] + Na+ [extracellular] + ornithine [cytosol] → isoleucine [cytosol] + Na+ [cytosol] + ornithine [extracellular]
   Genes: SLC7A6
   Evidence: PMID 14770309, 14770310

1173. HMR_5954
   isoleucine [cytosol] + ornithine [extracellular] → isoleucine [extracellular] + ornithine [cytosol]
   Genes: SLC7A9 and SLC7A6 and SLC3A1
   Evidence: PMID 14770309, 14770310